Pathway: Carotenoid biosynthesis - Flavobacterium collinsii
KEGG pathway fcs00906
Organism: Flavobacterium collinsii (Prokaryotes > Bacteria > Bacteroidota > Flavobacterium)
The steps and any description are KEGG's general ones. This genome's genes are matched to them by orthology.
Class: Metabolism > Metabolism of terpenoids and polyketides

## Zeaxanthin biosynthesis, lycopene => beta-carotene => zeaxanthin (module M01045, complete in this genome)
1. Lycopene <=> gamma-Carotene (R05341, EC 5.5.1.19). Catalysed by lycopene beta-cyclase: TRV642_0915.
2. gamma-Carotene <=> beta-Carotene (R03824, EC 5.5.1.19). Catalysed by lycopene beta-cyclase: TRV642_0915.
3. beta-Carotene => beta-Cryptoxanthin. beta-Carotene + 2 Reduced ferredoxin + H+ + Oxygen <=> beta-Cryptoxanthin + 2 Oxidized ferredoxin + H2O (R07558, EC 1.14.15.24). Catalysed by beta-carotene 3-hydroxylase: TRV642_0074.
4. beta-Cryptoxanthin => Zeaxanthin. beta-Cryptoxanthin + 2 Reduced ferredoxin + H+ + Oxygen <=> Zeaxanthin + 2 Oxidized ferredoxin + H2O (R07559, EC 1.14.15.24). Catalysed by beta-carotene 3-hydroxylase: TRV642_0074.

## Lutein biosynthesis, plants, lycopene => lutein (module M01040, partly present)
1. Lycopene => delta-Carotene. Reaction R06963. No gene is listed for this step.
2. delta-Carotene <=> alpha-Carotene (R06962, EC 5.5.1.19). Catalysed by lycopene beta-cyclase: TRV642_0915.
3. alpha-Carotene => Zeinoxanthin. alpha-Carotene + 2 Reduced ferredoxin + H+ + Oxygen <=> Zeinoxanthin + 2 Oxidized ferredoxin + H2O (R07530, EC 1.14.15.24). Catalysed by beta-carotene 3-hydroxylase: TRV642_0074.
4. Zeinoxanthin => Lutein. Reaction R07531. No gene is listed for this step.

## Further reactions
  15-cis-Phytoene => all-trans-Phytofluene. 15-cis-Phytoene + Acceptor <=> all-trans-Phytofluene + Reduced acceptor (R09692, EC 1.3.99.28, 1.3.99.29, 1.3.99.31). Catalysed by phytoene desaturase: TRV642_0072.
  all-trans-Phytofluene => all-trans-zeta-Carotene. all-trans-Phytofluene + Acceptor <=> all-trans-zeta-Carotene + Reduced acceptor (R04787, EC 1.3.99.28, 1.3.99.29, 1.3.99.31). Catalysed by phytoene desaturase: TRV642_0072.
  all-trans-zeta-Carotene => all-trans-Neurosporene. all-trans-zeta-Carotene + Reduced acceptor + Oxygen <=> all-trans-Neurosporene + 2 H2O + Acceptor (R04798, EC 1.3.99.26, 1.3.99.28, 1.3.99.31). Catalysed by phytoene desaturase: TRV642_0072.
  all-trans-Neurosporene => Lycopene. all-trans-Neurosporene + Reduced acceptor + Oxygen <=> Lycopene + Acceptor + 2 H2O (R04800, EC 1.3.99.26, 1.3.99.31). Catalysed by phytoene desaturase: TRV642_0072.
  Canthaxanthin => Phoenicoxanthin. Canthaxanthin + 2 Reduced ferredoxin + H+ + Oxygen <=> Phoenicoxanthin + 2 Oxidized ferredoxin + H2O (R07568, EC 1.14.15.24). Catalysed by beta-carotene 3-hydroxylase: TRV642_0074.
  Phoenicoxanthin => Astaxanthin. Phoenicoxanthin + 2 Reduced ferredoxin + H+ + Oxygen <=> Astaxanthin + 2 Oxidized ferredoxin + H2O (R07572, EC 1.14.15.24). Catalysed by beta-carotene 3-hydroxylase: TRV642_0074.
  all-trans-Neurosporene <=> beta-Zeacarotene (R04801, EC 5.5.1.19). Catalysed by lycopene beta-cyclase: TRV642_0915.
  beta-Zeacarotene <=> 7,8-Dihydro-beta-carotene (R07856, EC 5.5.1.19). Catalysed by lycopene beta-cyclase: TRV642_0915.
  alpha-Cryptoxanthin => Lutein. alpha-Cryptoxanthin + 2 Reduced ferredoxin + H+ + Oxygen <=> Lutein + 2 Oxidized ferredoxin + H2O (R07851, EC 1.14.15.24). Catalysed by beta-carotene 3-hydroxylase: TRV642_0074.
  Echinenone => 3'-Hydroxyechinenone. Echinenone + 2 Reduced ferredoxin + H+ + Oxygen <=> 3'-Hydroxyechinenone + 2 Oxidized ferredoxin + H2O (R07561, EC 1.14.15.24). Catalysed by beta-carotene 3-hydroxylase: TRV642_0074.
  3'-Hydroxyechinenone => Adonixanthin. 3'-Hydroxyechinenone + 2 Reduced ferredoxin + H+ + Oxygen <=> Adonixanthin + 2 Oxidized ferredoxin + H2O (R07569, EC 1.14.15.24). Catalysed by beta-carotene 3-hydroxylase: TRV642_0074.
  Echinenone => 3-Hydroxyechinenone. Echinenone + 2 Reduced ferredoxin + H+ + Oxygen <=> 3-Hydroxyechinenone + 2 Oxidized ferredoxin + H2O (R07562, EC 1.14.15.24). Catalysed by beta-carotene 3-hydroxylase: TRV642_0074.
  3-Hydroxyechinenone => Adonixanthin. 3-Hydroxyechinenone + 2 Reduced ferredoxin + H+ + Oxygen <=> Adonixanthin + 2 Oxidized ferredoxin + H2O (R07570, EC 1.14.15.24). Catalysed by beta-carotene 3-hydroxylase: TRV642_0074.

## Modules complete in this genome
  Zeaxanthin biosynthesis, lycopene => beta-carotene => zeaxanthin (M01045)
